Organism: Brassica rapa
Source: MapMan bin assignment (PLAZA 5.0)

Component CHLD (1):
BraA06t23759Z

Component CHLH (1):
BraA03t09944Z

Component CHLI (3):
BraA01t00991Z BraA02t07972Z BraA03t14213Z

Accessory component GUN4 (2):
BraA07t30109Z BraA09t40604Z

MapMan bin: Coenzyme metabolism > chlorophyll metabolism > chlorophyll biosynthesis > magnesium-chelatase complex
Identifier: 7.13.1.1
Parent bin: Coenzyme metabolism > chlorophyll metabolism > chlorophyll biosynthesis
Child terms with annotated genes: Coenzyme metabolism > chlorophyll metabolism > chlorophyll biosynthesis > magnesium-chelatase complex > component CHLD (1); Coenzyme metabolism > chlorophyll metabolism > chlorophyll biosynthesis > magnesium-chelatase complex > component CHLH (1); Coenzyme metabolism > chlorophyll metabolism > chlorophyll biosynthesis > magnesium-chelatase complex > component CHLI (3); Coenzyme metabolism > chlorophyll metabolism > chlorophyll biosynthesis > magnesium-chelatase complex > accessory component GUN4 (2)
